Aminosugar metabolism in Bacteroides sp D2
Subsystem of AGORA2 Bacteroides sp D2, a genome-scale metabolic model of Bacteroides sp D2, version 2.01. It holds 14 reactions and 37 genes.

1. Hexosaminidase, EC 3.2.1.52
   N,N-diacetylchitobiose + Water <=> 2 N-acetyl-D-glucosamine  (cytosol)
   Genes: 556259.3.peg.1206 or 556259.3.peg.1647 or 556259.3.peg.2103 or 556259.3.peg.2592 or 556259.3.peg.3026 or 556259.3.peg.3265 or (556259.3.peg.3716 and 556259.3.peg.3717) or (556259.3.peg.392 and 556259.3.peg.393) or 556259.3.peg.3971 or 556259.3.peg.4792 or 556259.3.peg.4854 or 556259.3.peg.5047

2. N-Acetylglucosamine 2-Epimerase, EC 5.1.3.8
   N-acetyl-D-glucosamine <=> N-acetyl-D-mannosamine  (cytosol)
   Genes: 556259.3.peg.1962 or 556259.3.peg.397 or 556259.3.peg.415

3. UDP-N-acetyl-D-glucosamine 2-epimerase (Hydrolysis), EC 3.2.1.183, 5.1.3.14, 5.1.3.7
   Water + UDP-N-acetyl-alpha-D-glucosamine(2-) <=> N-acetyl-D-mannosamine + proton + UDP  (cytosol)
   Genes: 556259.3.peg.238

4. N-Acetylglucosamine Kinase, EC 2.7.1.59
   N-acetyl-D-glucosamine + ATP => N-acetyl-D-glucosamine 6-phosphate(2-) + ADP + proton  (cytosol)

5. N-Acetylglucosamine-6-Phosphate Deacetylase, EC 3.5.1.25
   N-acetyl-D-glucosamine 6-phosphate(2-) + Water => Acetate + D-Glucosamine 6-phosphate  (cytosol)
   Genes: 556259.3.peg.2681 or (556259.3.peg.4490 and 556259.3.peg.4491)

6. Glucosamine-6-Phosphate Deaminase, EC 3.5.99.6
   D-Glucosamine 6-phosphate + Water => D-Fructose 6-phosphate + Ammonium  (cytosol)
   Genes: 556259.3.peg.1394 or 556259.3.peg.2682 or 556259.3.peg.617

7. Glutamine-Fructose-6-Phosphate Transaminase, EC 2.6.1.16
   D-Fructose 6-phosphate + L-glutamine => D-Glucosamine 6-phosphate + L-glutamate  (cytosol)
   Genes: 556259.3.4173.peg

8. CDPglucose 4,6-hydro-lyase, EC 4.2.1.45
   CDPglucose => CDP-4-dehydro-6-deoxy-D-glucose + Water  (cytosol)
   Genes: 556259.3.peg.3579 or 556259.3.peg.879

9. UDP-N-Acetylglucosamine Diphosphorylase, EC 2.7.7.23
   N-Acetyl-D-glucosamine 1-phosphate + proton + UTP => Diphosphate + UDP-N-acetyl-alpha-D-glucosamine(2-)  (cytosol)
   Genes: 556259.3.5063_5_4.peg

10. UDP-N-acetylglucosamine 2-epimerase, EC 5.1.3.14
   UDP-N-acetyl-alpha-D-glucosamine(2-) <=> UDP-N-acetyl-D-mannosamine  (cytosol)
   Genes: 556259.3.peg.238

11. beta-1,4-N-acetylmannosaminyltransferase, EC 2.4.1.187
   UDP-N-acetyl-D-mannosamine + Undecaprenyl diphospho N-acetyl-glucosamine <=> N-Acetyl-beta-D-mannosaminyl-1,4-N-acetyl-D- glucosaminyldiphosphoundecaprenol + proton + UDP  (cytosol)
   Genes: 556259.3.peg.453 or 556259.3.peg.863

12. UDP-N-Acetylglucosamine 4-Epimerase, EC 5.1.3.7
   UDP-N-acetyl-alpha-D-glucosamine(2-) <=> UDP-N-acetyl-D-galactosamine(2-)  (cytosol)
   Genes: 556259.3.peg.283 or 556259.3.peg.4349 or 556259.3.peg.4377 or 556259.3.peg.878

13. UDP-N-acetylglucosamine acyltransferase, EC 2.3.1.129
   (R)-3-Hydroxytetradecanoyl-[acyl-carrier protein] + UDP-N-acetyl-alpha-D-glucosamine(2-) <=> acyl carrier protein + UDP-3-O-(3-hydroxytetradecanoyl)-N-acetylglucosamine  (cytosol)
   Genes: 556259.3.peg.1301 or 556259.3.peg.2957

14. UDP-N-acetylglucosamine 1-carboxyvinyltransferase (EC 2.5.1.7)
   Phosphoenolpyruvate + UDP-N-acetyl-alpha-D-glucosamine(2-) <=> hydrogenphosphate + UDP-N-acetyl-3-O-(1-carboxyvinyl)-D-glucosamine  (cytosol)
   Genes: 556259.3.peg.3687

Genes: 556259.3.peg.1962, 556259.3.peg.397, 556259.3.peg.415, 556259.3.peg.2681, 556259.3.peg.4490, 556259.3.peg.4491, 556259.3.peg.1206, 556259.3.peg.1647, 556259.3.peg.2103, 556259.3.peg.2592, 556259.3.peg.3026, 556259.3.peg.3265, 556259.3.peg.3716, 556259.3.peg.3717, 556259.3.peg.392, 556259.3.peg.393, 556259.3.peg.3971, 556259.3.peg.4792, 556259.3.peg.4854, 556259.3.peg.5047, 556259.3.peg.3579, 556259.3.peg.879, 556259.3.peg.1394, 556259.3.peg.2682, 556259.3.peg.617, 556259.3.4173.peg, 556259.3.peg.453, 556259.3.peg.863, 556259.3.peg.238, 556259.3.peg.283, 556259.3.peg.4349, 556259.3.peg.4377, 556259.3.peg.878, 556259.3.peg.1301, 556259.3.peg.2957, 556259.3.peg.3687, 556259.3.5063_5_4.peg